Organism: Sutterella wadsworthensis 2_1_59BFAA. Proteins placed by automatic annotation (unreviewed entries).

Other members. Genes: efp (HMPREF9465_01924, K1JFX3)

Pathway: polypeptide chain elongation (protein biosynthesis) in Sutterella wadsworthensis 2_1_59BFAA.
